# Photosynthesis > photophosphorylation > photosystem II > PS-II complex > reaction center complex > component CP43/PsbC

Organism: Beta vulgaris
Source: MapMan bin assignment (PLAZA 5.0)

Genes assigned to this bin (1):
- EL10As12g24018

Identifier: 1.1.1.2.1.4
Parent bin: Photosynthesis > photophosphorylation > photosystem II > PS-II complex > reaction center complex
